Organism: Xenopus tropicalis

Inferred computationally, by protein orthology, from the curated human pathway; names of forms and residue numbers follow that pathway's proteins.

Steps, following the curated links (steps without a link are placed after those that make their inputs):

Step 1: (2E)-decenoyl-CoA + H2O => (3S)-hydroxydecanoyl-CoA
Inputs: tdec2-CoA + H2O
Outputs: (S)-Hydroxydecanoyl-CoA
Compartment: mitochondrial matrix
Enzyme or catalyst: ECHS1 hexamer, enoyl-CoA hydratase activity (active unit: ECHS1) (EC 4.2.1.17)
Where:
  tdec2-CoA = trans-dec-2-enoyl-CoA(4-)
  (S)-Hydroxydecanoyl-CoA = (S)-3-hydroxydecanoyl-CoA(4-)
  ECHS1 hexamer = complex of 6 ECHS1
References, PMID: 13295248
Follows, from another pathway: 3E)-decenoyl-CoA => (2E)-decenoyl-CoA
Leads to: step 2

Step 2: (S)-Hydroxydecanoyl-CoA+NAD => 3-Oxodecanoyl-CoA+NADH+H
Inputs: (S)-Hydroxydecanoyl-CoA + NAD
Outputs: H+ + NADH + 3-Oxodecanoyl-CoA
Compartment: mitochondrial matrix
Enzyme or catalyst: HADH dimer, (3S)-3-hydroxyacyl-CoA dehydrogenase (NAD+) activity (EC 1.1.1.35)
Where:
  HADH dimer = complex of 2 HADH
References, PMID: 8687463
Leads to: step 3
Leads on, in another pathway, to: NADH enters the respiratory chain at Complex I

Step 3: 3-oxodecanoyl-CoA + CoA => octanoyl-CoA + acetyl-CoA
Inputs: CoA + 3-Oxodecanoyl-CoA
Outputs: Ac-CoA + Octanoyl-CoA
Compartment: mitochondrial matrix
Enzyme or catalyst: Trifunctional Protein, acetyl-CoA C-acyltransferase activity (EC 2.3.1.16)
Where:
  CoA = coenzyme A(4-)
  Ac-CoA = acetyl-CoA(4-)
  Trifunctional Protein = complex of 2 HADHA, 2 HADHB
References, PMID: 1550553

Step 4: MECR dimer reduces tdec2-CoA to DEC-CoA
Inputs: H+ + tdec2-CoA + NADPH
Outputs: NADP+ + DEC-CoA
Compartment: mitochondrial matrix
Enzyme or catalyst: MECR dimer, trans-2-enoyl-CoA reductase (NADPH) activity (EC 1.3.1.38)
Where:
  DEC-CoA = decanoyl-CoA(4-)
  MECR dimer = complex of 2 MECR
References, PMID: 18479707, 12654921
Follows, from another pathway: 3E)-decenoyl-CoA => (2E)-decenoyl-CoA

Genes (5): echs1, hadh, hadha, hadhb, mecr

Pathway: Beta oxidation of decanoyl-CoA to octanoyl-CoA-CoA
Reactome R-XTR-77346; GO: fatty acid beta-oxidation (GO:0006635)

Part of: mitochondrial fatty acid beta-oxidation of saturated fatty acids